Glutathione biosynthesis in Cysteiniphilum litorale

Class: Sulfur metabolism. Proteins placed by automatic annotation (unreviewed entries).

Sub-pathway: glutathione from L-cysteine and L-glutamate
Step 1 of 2: glutamate--cysteine ligase (EC 6.3.2.2). Genes: gshA (GCM10010995_13920, A0A8J3E8T1)
  L-cysteine + L-glutamate + ATP = gamma-L-glutamyl-L-cysteine + ADP + phosphate + H(+) [RHEA:13285]
Step 2 of 2: glutathione synthase (EC 6.3.2.3). Genes: gshB (GCM10010995_16880, A0A8J2Z4X5), gshB (GCM10010995_01010, A0A8J3E804)
  gamma-L-glutamyl-L-cysteine + glycine + ATP = glutathione + ADP + phosphate + H(+) [RHEA:13557]
